Organism: Lactuca sativa
Source: LettuceCyc enzyme list, placed on PMN pathways by enzyme name (computationally predicted pathway/genome database)

Reaction steps:
1. 4-coumarate + coenzyme A + ATP => (E)-4-coumaroyl-CoA + AMP + diphosphate (EC 6.2.1.12)
   enzyme: 4-coumarate--CoA ligase, encoded by LSAT_1_V5_GN_4_136660, LSAT_1_V5_GN_5_9201, LSAT_1_V5_GN_4_85240, LSAT_1_V5_GN_0_14561, LSAT_1_V5_GN_6_43881, LSAT_1_V5_GN_6_43941, LSAT_1_V5_GN_3_67580, LSAT_1_V5_GN_6_43841, LSAT_1_V5_GN_3_69381, LSAT_1_V5_GN_3_461, LSAT_1_V5_GN_3_67720, LSAT_1_V5_GN_8_17560, LSAT_1_V5_GN_8_17660
2. 3 H+ + (E)-4-coumaroyl-CoA + 3 malonyl-CoA => naringenin chalcone + 3 CO2 + 4 coenzyme A (EC 2.3.1.74)
   enzyme: naringenin-chalcone synthase, encoded by LSAT_1_V5_GN_2_42901, LSAT_1_V5_GN_2_43721, LSAT_1_V5_GN_2_76880, LSAT_1_V5_GN_2_43780, LSAT_1_V5_GN_2_42941, LSAT_1_V5_GN_2_43681, LSAT_1_V5_GN_4_147220, LSAT_1_V5_GN_2_42860, LSAT_1_V5_GN_2_42881
3. naringenin chalcone => (2S)-naringenin (EC 5.5.1.6)
   enzyme: Chalcone isomerase, encoded by LSAT_1_V5_GN_5_187880, LSAT_1_V5_GN_6_40701, LSAT_1_V5_GN_7_100481, LSAT_1_V5_GN_6_40681, LSAT_1_V5_GN_8_11480, LSAT_1_V5_GN_9_66221, LSAT_1_V5_GN_2_76781
4. (2S)-naringenin + 2-oxoglutarate + dioxygen => (+)-dihydrokaempferol + succinate + CO2 (EC 1.14.11.9)
   no enzyme is linked to this step in the database
5. 4 H+ + (E)-4-coumaroyl-CoA + 3 malonyl-CoA + NADPH => isoliquiritigenin + 4 coenzyme A + 3 CO2 + NADP+ + H2O (EC 2.3.1.170)
   no enzyme is linked to this step in the database
   follows step 1

Genes (29): LSAT_1_V5_GN_4_136660, LSAT_1_V5_GN_5_9201, LSAT_1_V5_GN_4_85240, LSAT_1_V5_GN_0_14561, LSAT_1_V5_GN_6_43881, LSAT_1_V5_GN_6_43941, LSAT_1_V5_GN_3_67580, LSAT_1_V5_GN_6_43841, LSAT_1_V5_GN_3_69381, LSAT_1_V5_GN_3_461, LSAT_1_V5_GN_3_67720, LSAT_1_V5_GN_8_17560, LSAT_1_V5_GN_8_17660, LSAT_1_V5_GN_2_42901, LSAT_1_V5_GN_2_43721, LSAT_1_V5_GN_2_76880, LSAT_1_V5_GN_2_43780, LSAT_1_V5_GN_2_42941, LSAT_1_V5_GN_2_43681, LSAT_1_V5_GN_4_147220, LSAT_1_V5_GN_2_42860, LSAT_1_V5_GN_2_42881, LSAT_1_V5_GN_5_187880, LSAT_1_V5_GN_6_40701, LSAT_1_V5_GN_7_100481, LSAT_1_V5_GN_6_40681, LSAT_1_V5_GN_8_11480, LSAT_1_V5_GN_9_66221, LSAT_1_V5_GN_2_76781

This is the pathway flavonoid biosynthesis

Identifier: PWY1F-FLAVSYN
Synonyms: flavonoid biosynthesis
Pathway class: Flavonoid Biosynthesis
Linked pathways: 4-coumarate -> phenylpropanoid biosynthesis, initial reactions; (+)-dihydrokaempferol -> flavonol biosynthesis -> leucopelargonidin and leucocyanidin biosynthesis
Evidence in the reference record: experimental
References: PMID 10536025

Summary (from the reference record of this pathway):
Flavonoids are secondary metabolites formed from phenylpropanoid and fatty acid derivatives and have important functions, acting as UV-B protectors [PMID 11724379], attractors of pollinators and seed dispersers, insect feeding attractors, anti-feedants, signal molecules in legume-rhizobium bacteria interactions [PMID 3738520], and fungicides. Flavonoids have also received a lot of attention due to their effect of human health. In some plant species, flavonoids are required for fertility, but this is not the case in Arabidopsis [PMID 8672888]. Biosynthesis is thought to occur in the cytoplasm through enzymes that are associated with the endoplasmatic reticulum membranes [PMID 3321063] where the enzymes form a large, macromolecular complex [PMID 10536025]. The structure of the major flavonoids in Arabidopsis have recently been described [PMID 10514319]. Under greenhouse conditions, only kaempferol glycosides accumulate in Arabidopsis. With higher UV exposure, quercetin metabolites can be detected as well [PMID 10514319]. Most flavonoids accumulate in the vacuole, the cuticular wax and in the cell wall [PMID 10975502]. Flavonoids constitute a relatively diverse family of aromatic molecules that are derived from Phenylalanine and malonyl-coenzyme A (CoA; via the fatty acidic pathway). [PMID 11402179] There are six major subgroups found in most higher plants: the chalcones, flavones, flavonols, flavandiols, anthocyanins, and condensed tannins (proanthocyanidins); a seventh group, the aurones, are not ubiquitos. Isoflavonoids are found mostly in legumes but also in a small number of non-legume plants and another specialized form of flavonoids, the phlobaphenes (monomers: 3-deoxyanthocyanins), have been detected in only a few species so far. Stilbenes, closely related to flavonoids, are synthesized by yet another group of unrelated species.
